Organism: Ketogulonicigenium vulgare WSH-001. Proteins placed by automatic annotation (unreviewed entries).

Member: molybdopterin synthase (EC 2.8.1.12). Genes: moaE (KVU_0118, F9Y8E8)
  2 [molybdopterin-synthase sulfur-carrier protein]-C-terminal-Gly-aminoethanethioate + cyclic pyranopterin phosphate + H2O = molybdopterin + 2 [molybdopterin-synthase sulfur-carrier protein]-C-terminal Gly-Gly + 2 H(+) [RHEA:26333]
Member: molybdopterin molybdotransferase (EC 2.10.1.1). Genes: moaA (KVU_0605, F9Y3T0)
  adenylyl-molybdopterin + molybdate = Mo-molybdopterin + AMP + H(+) [RHEA:35047]
Member: GTP 3',8-cyclase (EC 4.1.99.22). Genes: moaA (KVU_1195, F9Y7A6)
  GTP + AH2 + S-adenosyl-L-methionine = (8S)-3',8-cyclo-7,8-dihydroguanosine 5'-triphosphate + 5'-deoxyadenosine + L-methionine + A + H(+) [RHEA:49576]
Member: cyclic pyranopterin monophosphate synthase (EC 4.6.1.17). Genes: moaC (KVU_0606, F9Y3T1)
  (8S)-3',8-cyclo-7,8-dihydroguanosine 5'-triphosphate = cyclic pyranopterin phosphate + diphosphate [RHEA:49580]
Other members. Genes: moaB (KVU_2543, F9Y897)

Pathway: molybdopterin biosynthesis (cofactor biosynthesis) in Ketogulonicigenium vulgare WSH-001.
